One subsystem of Gut microbiome atlas model msp_0695, a genome-scale metabolic model of unclassified Rhodospirillales (metagenomic species pangenome msp_0695): 5 reactions.
The model file names no subsystems; reactions are grouped by the subsystem or pathway that their identifiers have in BiGG, VMH, KEGG or MetaCyc, so a group may be only a fragment of its pathway.

1. 2-Amino-4-hydroxy-6-(erythro-1,2,3-trihydroxypropyl), EC 3.1.3.1
   3 H2O + 7,8-Dihydroneopterin 3'-triphosphate -> 3 Phosphate + 3 H+ + Dihydroneopterin  (cytosol)

2. 2-Amino-4-hydroxy-6-(D-erythro-1,2,3-trihydroxypropyl)-7,8-, EC 4.1.2.25
   Dihydroneopterin <-> Glycolaldehyde + 6-hydroxymethyl dihydropterin  (cytosol)

3. 2-Amino-4-hydroxy-6-hydroxymethyl-7,8-dihydropteridine:4-, EC 2.5.1.15
   ABEE + 6-hydroxymethyl dihydropterin -> H2O + Dihydropteroate  (cytosol)

4. ATP:2-amino-4-hydroxy-6-hydroxymethyl-7,8-dihydropteridine, EC 2.7.6.3
   ATP + 6-hydroxymethyl dihydropterin -> AMP + 2-Amino-4-hydroxy-6-hydroxymethyl-7-8-dihydropteridinediphosphate  (cytosol)

5. 2-Amino-4-hydroxy-6-hydroxymethyl-7,8-dihydropteridine-, EC 2.5.1.15
   ABEE + 2-Amino-4-hydroxy-6-hydroxymethyl-7-8-dihydropteridinediphosphate -> PPi + Dihydropteroate  (cytosol)

Subsystem: Folate biosynthesis